Organism: Schrenkiella parvula
Source: MapMan bin assignment (PLAZA 5.0)

Ornithine aminotransferase (1):
Sp2g11040

MapMan bin: Amino acid metabolism > biosynthesis > glutamate family > glutamate-derived amino acids > proline > alternative pathway
Identifier: 4.1.1.1.4.2
Parent bin: Amino acid metabolism > biosynthesis > glutamate family > glutamate-derived amino acids > proline
Child terms with annotated genes: Amino acid metabolism > biosynthesis > glutamate family > glutamate-derived amino acids > proline > alternative pathway > ornithine aminotransferase (1)
